Organism: Microthyrium microscopicum. Proteins placed by automatic annotation (unreviewed entries).

Sub-pathway: 2-dehydro-3-deoxy-D-gluconate from pectin
Step 1 of 5: pectinesterase (EC 3.1.1.11). Genes: BT63DRAFT_433574 (A0A6A6U866)
  [(1->4)-alpha-D-galacturonosyl methyl ester](n) + n H2O = [(1->4)-alpha-D-galacturonosyl](n) + n methanol + n H(+) [RHEA:22380]

Not placed at a step:
Other members. Genes: BT63DRAFT_428082 (A0A6A6U5B6), BT63DRAFT_153697 (A0A6A6UM60)

Pathway: pectin degradation (glycan metabolism) in Microthyrium microscopicum.
